Fatty acid elongation (even-chain) in Ovis aries
Subsystem of 9940 (GEMsforTrophicLevels), a genome-scale metabolic model of Ovis aries. It holds 20 reactions and 17 genes.

reaction | equation | compartment | EC | gene rule | PMID
Very-Long-Chain 3-Oxoacyl Coenzyme A Synthase | H+ + malonyl-CoA + palmitoyl-CoA -> 3-oxooctadecanoyl-CoA + CO2 + CoA | cytosol | 2.3.1.199 | ELOVL1 or ELOVL7 or ENSOARG00020014877 or ELOVL5 or ELOVL6 or ELOVL2 or ELOVL3 | 16564093, 19505953, 17583696, 12032166, 11567032
HMR_2191 | 3-oxooctadecanoyl-CoA + H+ + NADPH -> 3-hydroxyoctadecanoyl-CoA + NADP+ | cytosol | 1.1.1.330 | ENSOARG00020012075 or HSD17B12 | 10479480, 12482854
Very-Long-Chain (3R)-3-Hydroxyacyl Coenzyme A Dehydratase | 3-hydroxyoctadecanoyl-CoA -> (2E)-octadecenoyl-CoA + H2O | cytosol | 4.2.1.134 | ENSOARG00020000118 or ENSOARG00020004767 or ENSOARG00020005459 or HACD3 or ENSOARG00020009523 or HACD4 | 16564093, 4379659
HMR_2194 | (2E)-octadecenoyl-CoA + H+ + NADPH -> NADP+ + stearoyl-CoA | cytosol | 1.3.1.93 | TECR or TECRL | 12482854, 10479480
HMR_2201 | H+ + malonyl-CoA + stearoyl-CoA -> 3-oxoeicosanoyl-CoA + CO2 + CoA | cytosol | 2.3.1.199 | ELOVL1 or ELOVL7 or ENSOARG00020014877 or ELOVL5 or ELOVL6 or ELOVL2 or ELOVL3 | 10479480
HMR_2202 | 3-oxoeicosanoyl-CoA + H+ + NADPH -> 3-hydroxyeicosanoyl-CoA + NADP+ | cytosol | 1.1.1.330 | ENSOARG00020012075 or HSD17B12 | 10479480
HMR_2203 | 3-hydroxyeicosanoyl-CoA -> (2E)-eicosenoyl-CoA + H2O | cytosol | 4.2.1.134 | ENSOARG00020000118 or ENSOARG00020004767 or ENSOARG00020005459 or HACD3 or ENSOARG00020009523 or HACD4 | 10479480
HMR_2204 | (2E)-eicosenoyl-CoA + H+ + NADPH -> eicosanoyl-CoA + NADP+ | cytosol | 1.3.1.93 | TECR or TECRL | 10479480
HMR_2205 | eicosanoyl-CoA + H+ + malonyl-CoA -> 3-oxodocosanoyl-CoA + CO2 + CoA | cytosol | 2.3.1.199 | ELOVL1 or ELOVL7 or ENSOARG00020014877 or ELOVL5 or ELOVL6 or ELOVL2 or ELOVL3 | 10479480, 19826053
HMR_2208 | 3-oxodocosanoyl-CoA + H+ + NADPH -> 3-hydroxydocosanoyl-CoA + NADP+ | cytosol | 1.1.1.330 | ENSOARG00020012075 or HSD17B12 | 10479480
HMR_2209 | 3-hydroxydocosanoyl-CoA -> (2E)-docosenoyl-CoA + H2O | cytosol | 4.2.1.134 | ENSOARG00020000118 or ENSOARG00020004767 or ENSOARG00020005459 or HACD3 or ENSOARG00020009523 or HACD4 | 10479480
Very-Long-Chain Enoyl Coenzyme A Reductase | (2E)-docosenoyl-CoA + H+ + NADPH -> docosanoyl-CoA + NADP+ | cytosol | 1.3.1.93 | TECR or TECRL | 10479480
Very-Long-Chain 3-Oxoacyl Coenzyme A Synthase | docosanoyl-CoA + H+ + malonyl-CoA -> 3-oxotetracosanoyl-CoA + CO2 + CoA | cytosol | 2.3.1.199 | ELOVL1 or ELOVL7 or ENSOARG00020014877 or ELOVL5 or ELOVL6 or ELOVL2 or ELOVL3 | 10479480
HMR_2212 | 3-oxotetracosanoyl-CoA + H+ + NADPH -> 3-hydroxytetracosanoyl-CoA + NADP+ | cytosol | 1.1.1.330 | ENSOARG00020012075 or HSD17B12 | 10479480
HMR_2213 | 3-hydroxytetracosanoyl-CoA -> (2E)-tetracosenoyl-CoA + H2O | cytosol | 4.2.1.134 | ENSOARG00020000118 or ENSOARG00020004767 or ENSOARG00020005459 or HACD3 or ENSOARG00020009523 or HACD4 | 10479480
HMR_2214 | (2E)-tetracosenoyl-CoA + H+ + NADPH -> NADP+ + tetracosanoyl-CoA | cytosol | 1.3.1.93 | TECR or TECRL | 10479480
Very-Long-Chain 3-Oxoacyl Coenzyme A Synthase | H+ + malonyl-CoA + tetracosanoyl-CoA -> 3-oxohexacosanoyl-CoA + CO2 + CoA | cytosol | 2.3.1.199 | ELOVL1 or ELOVL7 or ENSOARG00020014877 or ELOVL5 or ELOVL6 or ELOVL2 or ELOVL3 | 18728184, 16036915
Very-Long-Chain 3-Oxoacyl Coenzyme A Reductase | 3-oxohexacosanoyl-CoA + H+ + NADPH -> 3-hydroxyhexacosanoyl-CoA + NADP+ | cytosol | 1.1.1.330 | ENSOARG00020012075 or HSD17B12 | -
Very-Long-Chain (3R)-3-Hydroxyacyl Coenzyme A Dehydratase | 3-hydroxyhexacosanoyl-CoA -> (2E)-hexacosenoyl-CoA + H2O | cytosol | 4.2.1.134 | ENSOARG00020000118 or ENSOARG00020004767 or ENSOARG00020005459 or HACD3 or ENSOARG00020009523 or HACD4 | -
Very-Long-Chain Enoyl Coenzyme A Reductase | (2E)-hexacosenoyl-CoA + H+ + NADPH -> hexacosanoyl-CoA + NADP+ | cytosol | 1.3.1.93 | TECR or TECRL | -